A pathway in Danio rerio.

Steps of the pathway (the order is not curated; it follows the arrows of the diagram):
1. hsa-miR-517a-3p inhibits arcn1b
2. hsa-miR-517a-3p inhibits usp1
3. arcn1b leads to Cell viability
4. usp1 leads to (id1, id2a)
5. (id1, id2a) inhibits cdkn1a
6. cdkn1a inhibits Cell cycle progression

Gene products (5): cdkn1a, id1, usp1, arcn1b, id2a

Pathway name: miR-517 relationship with ARCN1 and USP1
Organism: Danio rerio. WikiPathways WP3596.
This pathway was inferred from Homo sapiens pathway WP3596.gpml (WP3596_r137164) with a 83.0% conversion rate.
Classified as: regulatory pathway

Schematic summarizing predicted miR-517a relationships with ARCN1 and USP1.

A genomewide miRNA mimic toxicity screen indicates common and selective vulnerabilities of epithelial ovarian cancer cells. miR-517a targets a common vulnerability, primarily via its target ARCN1.

Proteins on this pathway have targeted assays available via the Assay Portal.

References:
- Shields BB et al. (2015) A genome-scale screen reveals context-dependent ovarian cancer sensitivity to miRNA overexpression. Mol Syst Biol. PMID 26655797